Gut microbiome atlas model msp_0794: Amino sugar and nucleotide sugar metabolism
Organism: Slackia isoflavoniconvertens (metagenomic species pangenome msp_0794)
15 reactions.
The model file names no subsystems; reactions are grouped by the subsystem or pathway that their identifiers have in BiGG, VMH, KEGG or MetaCyc, so a group may be only a fragment of its pathway.

- Neu5Ac <-> Pyruvate + N-Acetyl-D-mannosamine in the cytosol. N-Acetylneuraminate pyruvate-lyase (EC 4.1.3.3), no gene assigned.
- D-Glucosamine1-phosphate <-> D-Glucosamine phosphate in the cytosol. D-Glucosamine 1-phosphate 1,6-phosphomutase (EC 5.4.2.10, 5.4.2.2), no gene assigned.
- H2O + D-Glucosamine phosphate <-> NH3 + D-fructose-6-phosphate in the cytosol. D-Glucosamine-6-phosphate ketol-isomerase(deaminating) (EC 3.5.99.6), no gene assigned.
- CDP-glucose -> H2O + CDP-4-dehydro-6-deoxy-D-glucose in the cytosol. CDPglucose 4,6-hydro-lyase (EC 4.2.1.45), no gene assigned.
- Acetyl-CoA + D-Glucosamine1-phosphate -> CoA + H+ + N-Acetyl-D-glucosamine1-phosphate in the cytosol. Acetyl-CoA:D-glucosamine-1-phosphate N-acetyltransferase (EC 2.3.1.157, 2.3.1.4), no gene assigned.
- UTP + N-Acetyl-D-glucosamine1-phosphate <-> PPi + UDP-N-acetylglucosamine in the cytosol. UTP:N-acetyl-alpha-D-glucosamine-1-phosphate uridylyltransferase (EC 2.7.7.23), no gene assigned.
- UDP-N-acetylglucosamine <-> UDP-N-acetyl-D-mannosamine in the cytosol. UDP-N-acetyl-D-glucosamine 2-epimerase (EC 5.1.3.14), no gene assigned.
- H2O + UDP-N-acetyl-D-mannosamine -> UDP + N-Acetyl-D-mannosamine in the cytosol. rxn01953 (EC 3.1.4.-, 5.1.3.14), no gene assigned.
- UDP-N-acetylglucosamine + Phosphoenolpyruvate <-> Phosphate + H+ + UDP-N-acetylglucosamine enolpyruvate in the cytosol. Phosphoenolpyruvate:UDP-N-acetyl-D-glucosamine (EC 2.5.1.7), no gene assigned.
- NADH + H+ + UDP-N-acetylglucosamine enolpyruvate -> NAD + UDP-MurNAc in the cytosol. UDP-N-acetylmuramate:NADP+ oxidoreductase (EC 1.1.1.158), no gene assigned.
- NADPH + H+ + UDP-N-acetylglucosamine enolpyruvate -> NADP + UDP-MurNAc in the cytosol. UDP-N-acetylmuramate:NADP+ oxidoreductase (EC 1.1.1.158), no gene assigned.
- 2-Oxoglutarate + UDP-L-Ara4N -> L-Glutamate + UDP-L-Ara4O in the cytosol. rxn07474 (EC 2.6.1.-), no gene assigned.
- H2O + MurNAc 6-phosphate -> D-Lactate + N-Acetyl-D-glucosamine 6-phosphate in the cytosol. N-acetylmuramate 6-phosphate hydrolase (EC 4.2.1.126), no gene assigned.
- H2O + N-Acetyl-D-glucosamine 6-phosphate -> Acetate + D-Glucosamine phosphate in the cytosol. N-Acetyl-D-glucosamine-6-phosphate amidohydrolase (EC 3.5.1.25), no gene assigned.
- N-Acetyl-D-glucosamine 6-phosphate <-> N-Acetylmannosamine 6-phosphate in the cytosol. N-Acetyl-D-glucosamine 6-phosphate 2-epimerase (EC 5.1.3.9), no gene assigned.